One subsystem of EMBL GEMs Curvibacter lanceolatus ATCC 14669, a genome-scale metabolic model of Curvibacter lanceolatus ATCC 14669: 5 reactions and 4 genes.
The model file names no subsystems; reactions are grouped by the subsystem or pathway that their identifiers have in BiGG, VMH, KEGG or MetaCyc, so a group may be only a fragment of its pathway.

1. Catechol 2 3 dioxygenase, EC 1.13.11.2
   O2 + Catechol -> 2-Hydroxymuconate semialdehyde  (cytosol)
   Genes: WP_019575737.1

2. 2 Hydroxymuconate semialdehyde, EC 1.2.1.85
   H2O + NAD+ + 2-Hydroxymuconate semialdehyde -> 3 H+ + NADH + 2-Hydroxymuconate  (cytosol)
   Genes: WP_019574345.1

3. 4 oxalocrotonate tautomerase, EC 5.3.2.6
   2-Hydroxymuconate <-> 4-oxalocrotonate  (cytosol)

4. 4 oxalocrotonate decarboxylase
   H+ + 4-oxalocrotonate -> CO2 + 2-Oxopent-4-enoate  (cytosol)
   Genes: WP_019574414.1

5. 2 hydroxymuconic semi aldehyde, EC 3.7.1.9
   H2O + 2-Hydroxymuconate semialdehyde -> Formate + 2 H+ + 2-Oxopent-4-enoate  (cytosol)
   Genes: WP_019574684.1

Genes: WP_019574414.1, WP_019575737.1, WP_019574345.1, WP_019574684.1

Subsystem: Aromatic Compounds Degradation, Toluene Pathway